EIF5A hypusination in Botryotinia calthae

Class: Protein modification. Proteins placed by automatic annotation (unreviewed entries).

Member: deoxyhypusine monooxygenase (EC 1.14.99.29). Genes: LIA1 (BOTCAL_0148g00050, A0A4Y8D596)
  [eIF5A protein]-deoxyhypusine + AH2 + O2 = [eIF5A protein]-hypusine + A + H2O [RHEA:14101]
